# Bradyrhizobium elkanii S05J-Be

Carbohydrate-active enzymes of this genome, by CAZy family (locus or protein name [GenBank protein]).
Taxonomy ID: 29448
Lineage: cellular organisms; Bacteria; Pseudomonadati; Pseudomonadota; Alphaproteobacteria; Hyphomicrobiales; Nitrobacteraceae; Bradyrhizobium
Glycoside Hydrolases (GH) in 47 proteins; GlycosylTransferases (GT) in 67 proteins; Polysaccharide Lyases (PL) in 1 proteins; Carbohydrate Esterases (CE) in 9 proteins; Carbohydrate-Binding Modules (CBM) in 6 proteins

GH1 (2): QNJ96_33165 [WLA89851.1]; QNJ96_30370 [WLA89329.1]
GH2 (1): QNJ96_01185 [WLA91997.1]
GH3 (2): QNJ96_02400 [WLA92223.1]; QNJ96_20085 (NagZ) [WLA95429.1]
GH5 (2): QNJ96_33400 [WLA89895.1]; QNJ96_07460 [WLA93122.1]
GH12 (1): QNJ96_10385 [WLA93643.1]
GH13 (5): QNJ96_31970 (TreS) [WLA89625.1]; QNJ96_31965 [WLA89624.1]; QNJ96_31990 (TreY) [WLA89629.1]; QNJ96_43540 [WLA91714.1]; QNJ96_43535 [WLA91713.1]
GH15 (1): QNJ96_31955 [WLA89622.1]
GH17 (2): QNJ96_20510 [WLA95509.1]; QNJ96_38575 [WLA90820.1]
GH17+GT2 (1): QNJ96_20500 [WLA95507.1]
GH18 (1): QNJ96_10185 [WLA95729.1]
GH23 (9): QNJ96_28155 (fragment) [WLA88960.1]; QNJ96_21665 [WLA87753.1]; QNJ96_25360 [WLA88442.1]; QNJ96_23360 [WLA88065.1]; QNJ96_12240 [WLA93976.1]; QNJ96_11465 [WLA93831.1]; QNJ96_40535 [WLA91157.1]; QNJ96_03975 [WLA92514.1]; QNJ96_23000 [WLA95863.1]
GH28 (1): QNJ96_10445 [WLA93654.1]
GH38 (1): QNJ96_31450 [WLA89526.1]
GH39 (1): QNJ96_14785 [WLA94446.1]
GH77 (1): QNJ96_31960 (MalQ) [WLA89623.1]
GH79 (1): QNJ96_12345 [WLA93993.1]
GH102 (1): QNJ96_01005 [WLA96088.1]
GH103 (7): QNJ96_24860 [WLA88348.1]; QNJ96_34215 [WLA90045.1]; QNJ96_33790 [WLA89965.1]; QNJ96_08395 [WLA93292.1]; QNJ96_19780 [WLA95373.1]; QNJ96_06105 [WLA92871.1]; QNJ96_20200 [WLA95452.1]
GH130 (1): QNJ96_36355 [WLA90416.1]
GH176 (1): QNJ96_13050 [WLA94126.1]
GHnc (1): QNJ96_31485 [WLA89533.1]
GT2 (13): QNJ96_25995 [WLA88556.1]; QNJ96_21500 [WLA87722.1]; QNJ96_35235 [WLA90229.1]; QNJ96_45010 [WLA96149.1]; QNJ96_07705 [WLA93170.1]; QNJ96_40385 [WLA91133.1]; QNJ96_40775 [WLA91191.1]; QNJ96_10585 (NodC) [WLA93674.1]; QNJ96_14885 [WLA94465.1]; QNJ96_43440 [WLA91694.1]; QNJ96_14835 [WLA94455.1]; QNJ96_15040 (MdoH) [WLA94494.1]; QNJ96_14880 [WLA94464.1]
GT2+GT4 (1): QNJ96_40790 [WLA91193.1]
GT4 (22): QNJ96_35335 (fragment) [WLA90248.1]; QNJ96_27820 [WLA88899.1]; QNJ96_31415 [WLA89520.1]; QNJ96_27230 [WLA88792.1]; QNJ96_28840 [WLA89069.1]; QNJ96_36360 [WLA90417.1]; QNJ96_27800 [WLA88895.1]; QNJ96_29225 [WLA89128.1]; QNJ96_22600 [WLA87926.1]; QNJ96_40755 [WLA91188.1]; QNJ96_02810 [WLA92298.1]; QNJ96_02385 [WLA92220.1]; QNJ96_33435 [WLA95958.1]; QNJ96_19500 [WLA95322.1]; QNJ96_02820 [WLA92300.1]; QNJ96_14900 [WLA94468.1]; QNJ96_13040 [WLA94124.1]; QNJ96_14745 [WLA94438.1]; QNJ96_19490 [WLA95320.1]; QNJ96_14780 [WLA94445.1]; QNJ96_14800 [WLA94449.1]; QNJ96_27335 [WLA95902.1]
GT5 (2): QNJ96_13075 (GlgA) [WLA94129.1]; QNJ96_11715 (GlgA) [WLA93875.1]
GT9 (1): QNJ96_27330 (WaaF) [WLA88812.1]
GT19 (1): QNJ96_21975 (LpxB) [WLA87812.1]
GT20 (2): QNJ96_36165 [WLA90383.1]; QNJ96_02745 [WLA92288.1]
GT22 (1): QNJ96_41570 [WLA91336.1]
GT23 (1): QNJ96_10615 [WLA93680.1]
GT26 (2): QNJ96_35230 [WLA90228.1]; QNJ96_33410 [WLA89897.1]
GT28 (1): QNJ96_31165 (MurG) [WLA89473.1]
GT30 (1): QNJ96_07760 [WLA95699.1]
GT32 (1): QNJ96_01890 [WLA92127.1]
GT35 (1): QNJ96_05195 [WLA92700.1]
GT39 (1): QNJ96_34350 [WLA90070.1]
GT51 (6): QNJ96_21515 (PbpC) [WLA87725.1]; QNJ96_43495 [WLA91705.1]; QNJ96_43285 (MtgA) [WLA96070.1]; QNJ96_17580 [WLA94959.1]; QNJ96_14555 [WLA94405.1]; QNJ96_19455 [WLA95313.1]
GT119 (1): QNJ96_31170 (FtsW) [WLA89474.1]
GT121 (1): QNJ96_27315 [WLA88809.1]
GTnc (4): QNJ96_33920 [WLA89990.1]; QNJ96_27810 [WLA88897.1]; QNJ96_27815 [WLA88898.1]; QNJ96_27305 [WLA88807.1]
GTnc+GTnc (2): QNJ96_27705 [WLA88876.1]; QNJ96_27710 [WLA88877.1]
PL12 (1): QNJ96_14795 [WLA94448.1]
CE4 (7): QNJ96_23610 [WLA88112.1]; QNJ96_23615 [WLA88113.1]; QNJ96_12475 (PuuE) [WLA94017.1]; QNJ96_01465 [WLA92049.1]; QNJ96_18840 [WLA95198.1]; QNJ96_10580 (NodB) [WLA93673.1]; QNJ96_04040 (fragment) [WLA92525.1]
CE8 (1): QNJ96_10450 [WLA93655.1]
CE11 (1): QNJ96_31120 (LpxC) [WLA89465.1]
CBM48+GH13 (4): QNJ96_31975 (GlgB) [WLA89626.1]; QNJ96_31980 (GlgX) [WLA89627.1]; QNJ96_31985 (TreZ) [WLA89628.1]; QNJ96_03795 (GlgX) [WLA92479.1]
CBM50 (1): QNJ96_02955 [WLA92326.1]
CBM50+CBM50 (1): QNJ96_20140 [WLA95440.1]